# Thiamine metabolism - Corticium candelabrum
KEGG pathway cclm00730
Organism: Corticium candelabrum (Eukaryotes > Animals > other Metazoa > Poriferans)
Projected from a reference pathway through KEGG orthologs, so not all of it need apply to this organism.
Only part of this genome's gene assignments is listed here.
Class: Metabolism > Metabolism of cofactors and vitamins

## Reactions
Thiamine => Thiamin diphosphate. ATP + Thiamine <=> AMP + Thiamin diphosphate (R00619, EC 2.7.6.2). Catalysed by thiamine pyrophosphokinase: 134195268.
[Enzyme]-cysteine + L-Cysteine => [Enzyme]-S-sulfanylcysteine. [Enzyme]-cysteine + L-Cysteine <=> [Enzyme]-S-sulfanylcysteine + L-Alanine (R07460, EC 2.8.1.7). Catalysed by cysteine desulfurase: 134178820.
